Ether lipid biosynthesis in Litomosoides sigmodontis

Class: Glycerolipid metabolism. Proteins placed by automatic annotation (unreviewed entries).

Member: alkylglycerone-phosphate synthase (EC 2.5.1.26). Genes: NLS_LOCUS4110 (A0A3P6UMG5)
  a long chain fatty alcohol + a 1-acylglycerone 3-phosphate = a 1-O-alkylglycerone 3-phosphate + a long-chain fatty acid + H(+) [RHEA:36171]
